Organism: Zea mays Ky21
Source: MaizeGDB_E2P2_Ky21 E2P2 pathway table (computationally predicted pathway/genome database)

Reactions in order:
1. an acetoacetyl-[acp] + NADPH + H+ => a (3R)-3-hydroxybutanoyl-[acp] + NADP+ (EC 1.1.1.100)
   no enzyme is linked to this step in the database
2. a (3R)-3-hydroxybutanoyl-[acp] => H2O + a (2E)-but-2-enoyl-[acp] (EC 4.2.1.59)
   no enzyme is linked to this step in the database
3. a (2E)-but-2-enoyl-[acp] + NADH + H+ => a butanoyl-[acp] + NAD+ (EC 1.3.1.9)
   enzyme: enoyl-[acyl-carrier-protein] reductase (NADH), encoded by Zm00031ab026920, Zm00031ab035140, Zm00031ab182730, Zm00031ab320950
4. a butanoyl-[acp] + a malonyl-[acp] + H+ => a 3-oxohexanoyl-[acp] + CO2 + a soluble [acyl-carrier protein] (EC 2.3.1.179, 2.3.1.41)
   enzyme: beta-ketoacyl-[acyl-carrier-protein] synthase II, encoded by Zm00031ab113220, Zm00031ab340900, Zm00031ab408400
5. a 3-oxohexanoyl-[acp] + NADPH + H+ => a (3R)-3-hydroxyhexanoyl-[acp] + NADP+ (EC 1.1.1.100)
   no enzyme is linked to this step in the database
6. a (3R)-3-hydroxyhexanoyl-[acp] => a (2E)-hex-2-enoyl-[acp] + H2O (EC 4.2.1.59)
   no enzyme is linked to this step in the database
7. a (2E)-hex-2-enoyl-[acp] + NADH + H+ => a hexanoyl-[acp] + NAD+ (EC 1.3.1.9)
   no enzyme is linked to this step in the database
8. a hexanoyl-[acp] + a malonyl-[acp] + H+ => a 3-oxooctanoyl-[acp] + CO2 + a soluble [acyl-carrier protein] (EC 2.3.1.179, 2.3.1.41)
   no enzyme is linked to this step in the database
9. a 3-oxooctanoyl-[acp] + NADPH + H+ => a (3R)-3-hydroxyoctanoyl-[acp] + NADP+ (EC 1.1.1.100)
   no enzyme is linked to this step in the database
10. a (3R)-3-hydroxyoctanoyl-[acp] => a (2E)-oct-2-enoyl-[acp] + H2O (EC 4.2.1.59)
   no enzyme is linked to this step in the database
11. a (2E)-oct-2-enoyl-[acp] + NADH + H+ => an octanoyl-[acp] + NAD+ (EC 1.3.1.9)
   no enzyme is linked to this step in the database
12. an octanoyl-[acp] + a malonyl-[acp] + H+ => a 3-oxodecanoyl-[acp] + CO2 + a soluble [acyl-carrier protein] (EC 2.3.1.179, 2.3.1.41)
   no enzyme is linked to this step in the database
13. a 3-oxodecanoyl-[acp] + NADPH + H+ => a (3R)-3-hydroxydecanoyl-[acp] + NADP+ (EC 1.1.1.100)
   no enzyme is linked to this step in the database
14. a (3R)-3-hydroxydecanoyl-[acp] => a (2E)-dec-2-enoyl-[acp] + H2O (EC 4.2.1.59)
   no enzyme is linked to this step in the database
15. a (2E)-dec-2-enoyl-[acp] + NADH + H+ => a decanoyl-[acp] + NAD+ (EC 1.3.1.9)
   no enzyme is linked to this step in the database
16. a decanoyl-[acp] + a malonyl-[acp] + H+ => a 3-oxododecanoyl-[acp] + CO2 + a soluble [acyl-carrier protein] (EC 2.3.1.179, 2.3.1.41)
   no enzyme is linked to this step in the database
17. a 3-oxododecanoyl-[acp] + NADPH + H+ => a (3R)-3-hydroxydodecanoyl-[acp] + NADP+ (EC 1.1.1.100)
   no enzyme is linked to this step in the database
18. a (3R)-3-hydroxydodecanoyl-[acp] => a (2E)-dodec-2-enoyl-[acp] + H2O (EC 4.2.1.59)
   no enzyme is linked to this step in the database
19. a (2E)-dodec-2-enoyl-[acp] + NADH + H+ => a dodecanoyl-[acp] + NAD+ (EC 1.3.1.9)
   no enzyme is linked to this step in the database
20. a dodecanoyl-[acp] + a malonyl-[acp] + H+ => a 3-oxotetradecanoyl-[acp] + CO2 + a soluble [acyl-carrier protein] (EC 2.3.1.41, 2.3.1.179)
   no enzyme is linked to this step in the database
21. a 3-oxotetradecanoyl-[acp] + NADPH + H+ => a (3R)-3-hydroxytetradecanoyl-[acp] + NADP+ (EC 1.1.1.100)
   no enzyme is linked to this step in the database
22. a (3R)-3-hydroxytetradecanoyl-[acp] => a (2E)-tetradec-2-enoyl-[acp] + H2O (EC 4.2.1.59)
   no enzyme is linked to this step in the database
23. a (2E)-tetradec-2-enoyl-[acp] + NADH + H+ => a myristoyl-[acp] + NAD+ (EC 1.3.1.9)
   no enzyme is linked to this step in the database
24. a myristoyl-[acp] + a malonyl-[acp] + H+ => a 3-oxohexadecanoyl-[acp] + CO2 + a soluble [acyl-carrier protein] (EC 2.3.1.179, 2.3.1.41)
   no enzyme is linked to this step in the database
25. a 3-oxohexadecanoyl-[acp] + NADPH + H+ => a (3R)-3-hydroxyhexadecanoyl-[acp] + NADP+ (EC 1.1.1.100)
   no enzyme is linked to this step in the database
26. a (3R)-3-hydroxyhexadecanoyl-[acp] => H2O + a (2E)-hexadec-2-enoyl-[acp] (EC 4.2.1.59)
   no enzyme is linked to this step in the database
27. a (2E)-hexadec-2-enoyl-[acp] + NADH + H+ => a palmitoyl-[acp] + NAD+ (EC 1.3.1.9)
   no enzyme is linked to this step in the database
28. a palmitoyl-[acp] + H2O => palmitate + a soluble [acyl-carrier protein] + H+ (EC 3.1.2.14)
   enzyme: oleoyl-[acyl-carrier-protein] hydrolase, encoded by Zm00031ab098670, Zm00031ab106480, Zm00031ab192920, Zm00031ab281340, Zm00031ab287860, Zm00031ab330940, Zm00031ab391980, Zm00031ab396320, Zm00031ab401040, Zm00031ab451130
29. palmitate + coenzyme A + ATP => palmitoyl-CoA + diphosphate + AMP (EC 6.2.1.3)
   enzyme: long-chain-fatty-acid--CoA ligase, encoded by Zm00031ab085980, Zm00031ab097610, Zm00031ab123030, Zm00031ab157810, Zm00031ab162380, Zm00031ab162540, Zm00031ab163890, Zm00031ab175000, Zm00031ab203730, Zm00031ab204390, Zm00031ab208830, Zm00031ab209880, Zm00031ab391110, Zm00031ab421710, Zm00031ab424820, Zm00031ab434620, Zm00031ab452000
30. a dodecanoyl-[acp] + H2O => a soluble [acyl-carrier protein] + laurate + H+ (EC 3.1.2.21)
   no enzyme is linked to this step in the database
   follows step 19
31. laurate + coenzyme A + ATP => lauroyl-CoA + diphosphate + AMP (EC 6.2.1.2, 6.2.1.3)
   no enzyme is linked to this step in the database

Genes (34): Zm00031ab026920, Zm00031ab035140, Zm00031ab182730, Zm00031ab320950, Zm00031ab113220, Zm00031ab340900, Zm00031ab408400, Zm00031ab098670, Zm00031ab106480, Zm00031ab192920, Zm00031ab281340, Zm00031ab287860, Zm00031ab330940, Zm00031ab391980, Zm00031ab396320, Zm00031ab401040, Zm00031ab451130, Zm00031ab085980, Zm00031ab097610, Zm00031ab123030, Zm00031ab157810, Zm00031ab162380, Zm00031ab162540, Zm00031ab163890, Zm00031ab175000, Zm00031ab203730, Zm00031ab204390, Zm00031ab208830, Zm00031ab209880, Zm00031ab391110, Zm00031ab421710, Zm00031ab424820, Zm00031ab434620, Zm00031ab452000

Pathway name: palmitate biosynthesis II (bacteria and plants)

Identifier: PWY-5971
Synonyms: palmitate biosynthesis II (bacteria and plant cytoplasm)
Pathway class: Palmitate Biosynthesis
Linked pathways: an acetoacetyl-[acp] -> fatty acid biosynthesis initiation I; an octanoyl-[acp] -> lipoate biosynthesis and incorporation I; a (2E)-dec-2-enoyl-[acp] -> (5Z)-dodecenoate biosynthesis I; a (3R)-3-hydroxytetradecanoyl-[acp] -> lipid IVA biosynthesis
Evidence in the reference record: experimental

Summary (from the reference record of this pathway):
Palmitate is one of the most common saturated fatty acids found in animals and plants. It was discovered by Edmond Frémy in 1840 in saponified palm oil, of which it is a major component, and was named "palmitique". Palmitate is synthesized by stepwise condensation of C2 units to a growing acyl chain. Each elongation cycle results in the addition of two carbons to the acyl chain, and consists of four separate reactions. The first step is the condensation of a C2 unit with the nascent [acp]-bound acyl, forming a beta-ketoacyl-[acp] and CO2. This step is followed by reduction to a (3R)-3-hydroxyacyl-[acp], dehydration to a trans-delta2-enoyl-acyl-[acp], and a final reduction to form the elongated fatty acid-[acp]. This chain of event repeats itself several times, until the final product, palmitoyl-[acp], is formed. In plants, condensing enzyme KASI catalyzes the elongation cycle from C4 to C16 carbon length, and uses malonyl-ACP as the donor of C2 units. On the other hand, animals and lower eukaryotes such as yeast use malonyl-CoA as the C2 donor. Palmitoyl-[acp] is further extended to stearoyl-[acp] (see stearate biosynthesis II (bacteria and plants)) by condensing enzyme KASII. Additional specific condensing enzymes are required for further chain elongation to synthesize very long chain fatty acids (see very long chain fatty acid biosynthesis I).
